Carbohydrate metabolism > oxidative pentose phosphate pathway > oxidative phase
Lupinus albus, MapMan bin assignment (PLAZA 5.0)

Identifier: 3.9.1
Parent bin: Carbohydrate metabolism > oxidative pentose phosphate pathway
Child terms with annotated genes: Carbohydrate metabolism > oxidative pentose phosphate pathway > oxidative phase > glucose-6-phosphate dehydrogenase (7); Carbohydrate metabolism > oxidative pentose phosphate pathway > oxidative phase > 6-phosphogluconolactonase (7); Carbohydrate metabolism > oxidative pentose phosphate pathway > oxidative phase > 6-phosphogluconate dehydrogenase (4)

Carbohydrate metabolism > oxidative pentose phosphate pathway > oxidative phase > glucose-6-phosphate dehydrogenase (7):
Lalb_Chr01g0013241, Lalb_Chr02g0157911, Lalb_Chr04g0258021, Lalb_Chr14g0363041, Lalb_Chr15g0077711, Lalb_Chr17g0336381, Lalb_Chr21g0317591

Carbohydrate metabolism > oxidative pentose phosphate pathway > oxidative phase > 6-phosphogluconolactonase (7):
Lalb_Chr04g0255581, Lalb_Chr08g0239891, Lalb_Chr10g0101791, Lalb_Chr10g0101801, Lalb_Chr11g0067181, Lalb_Chr17g0343811, Lalb_Chr17g0343821

Carbohydrate metabolism > oxidative pentose phosphate pathway > oxidative phase > 6-phosphogluconate dehydrogenase (4):
- Lalb_Chr04g0258281
- Lalb_Chr05g0224321
- Lalb_Chr09g0332681
- Lalb_Chr10g0092511
